MapMan bin: RNA biosynthesis > RNA polymerase II-dependent transcription > transcription termination > R-loop removal > plastidial DNA:RNA hybrid helicase (RHON1)
Species: Brassica oleracea
Database: MapMan bin assignment (PLAZA 5.0)
Identifier: 15.3.6.2.4
Parent bin: RNA biosynthesis > RNA polymerase II-dependent transcription > transcription termination > R-loop removal

Genes assigned to this bin (3):
- BolC3t14465H
- BolC5t29222H
- BolC3t14435H
